# Protein biosynthesis > organelle machinery > plastidial ribosome > large ribosomal subunit proteome > component psRPL12

Organism: Aquilegia oxysepala
Source: MapMan bin assignment (PLAZA 5.0)

Genes assigned to this bin (1):
- Aqoxy3G02924

Identifier: 17.7.2.1.10
Parent bin: Protein biosynthesis > organelle machinery > plastidial ribosome > large ribosomal subunit proteome
